Organism: Paraburkholderia tuberum. Proteins placed by automatic annotation (unreviewed entries).

Sub-pathway: heme O from protoheme
Step 1 of 1: heme o synthase (EC 2.5.1.141). Genes: ctaB (SAMN05445850_1918, A0A1H1E813)
  heme b + (2E,6E)-farnesyl diphosphate + H2O = Fe(II)-heme o + diphosphate [RHEA:28070]

Pathway: heme O biosynthesis (porphyrin-containing compound metabolism) in Paraburkholderia tuberum.
